# Carbohydrate metabolism > starch metabolism > degradation > maltose metabolism

Organism: Lonicera japonica
Source: MapMan bin assignment (PLAZA 5.0)

Carbohydrate metabolism > starch metabolism > degradation > maltose metabolism > cytosolic glucanotransferase (DPE2) (1):
Lj2A411T33

Carbohydrate metabolism > starch metabolism > degradation > maltose metabolism > cytosolic alpha-glucan phosphorylase (1):
- Lj2A1075G33

Identifier: 3.2.3.5
Parent bin: Carbohydrate metabolism > starch metabolism > degradation
Child terms with annotated genes: Carbohydrate metabolism > starch metabolism > degradation > maltose metabolism > cytosolic glucanotransferase (DPE2) (1); Carbohydrate metabolism > starch metabolism > degradation > maltose metabolism > cytosolic alpha-glucan phosphorylase (1)
